O-Antigen nucleotide sugar biosynthesis - Lacticaseibacillus styriensis
KEGG pathway lsb00541
Organism: Lacticaseibacillus styriensis (Prokaryotes > Bacteria > Bacilli > Lacticaseibacillus)
Projected from a reference pathway through KEGG orthologs, so not all of it need apply to this organism.
Only part of this genome's gene assignments is listed here.
Class: Metabolism > Glycan biosynthesis and metabolism

[dTDP-L-Rha biosynthesis, Glc-1P => dTDP-L-Rha (module M00793, complete in this genome)]
(1) D-Glucose 1-phosphate => dTDP-glucose. dTTP + D-Glucose 1-phosphate <=> Diphosphate + dTDP-glucose (R02328, EC 2.7.7.24). Catalysed by glucose-1-phosphate thymidylyltransferase: rfbA (LACSTY_001946).
(2) dTDP-glucose => dTDP-4-oxo-6-deoxy-D-glucose. dTDP-glucose <=> dTDP-4-oxo-6-deoxy-D-glucose + H2O (R06513, EC 4.2.1.46). Catalysed by dTDP-glucose 4,6-dehydratase: rfbB (LACSTY_001944).
(3) dTDP-4-oxo-6-deoxy-D-glucose <=> dTDP-4-dehydro-beta-L-rhamnose (R06514, EC 5.1.3.13). Catalysed by dTDP-4-dehydrorhamnose 3,5-epimerase: rfbC (LACSTY_001945).
(4) dTDP-4-dehydro-beta-L-rhamnose => dTDP-L-rhamnose. dTDP-L-rhamnose + NADP+ <=> dTDP-4-dehydro-beta-L-rhamnose + NADPH + H+ (R02777, EC 1.1.1.133). Catalysed by dTDP-4-dehydrorhamnose reductase: rfbD (LACSTY_001943).

[Further reactions]
UDP-N-acetyl-alpha-D-glucosamine <=> UDP-N-acetyl-D-mannosamine (R00420, EC 5.1.3.14). Catalysed by UDP-N-acetylglucosamine 2-epimerase (non-hydrolysing): wecB (LACSTY_001907).
D-Glucose 1-phosphate <=> UDP-glucose. UTP + D-Glucose 1-phosphate <=> Diphosphate + UDP-glucose (R00289, EC 2.7.7.9). Catalysed by UTP--glucose-1-phosphate uridylyltransferase: galU (LACSTY_001034).
N-Acetyl-alpha-D-glucosamine 1-phosphate => UDP-N-acetyl-alpha-D-glucosamine. UTP + N-Acetyl-alpha-D-glucosamine 1-phosphate <=> Diphosphate + UDP-N-acetyl-alpha-D-glucosamine (R00416, EC 2.7.7.23). Catalysed by bifunctional UDP-N-acetylglucosamine pyrophosphorylase / glucosamine-1-phosphate N-acetyltransferase: glmU (LACSTY_002503).

[Modules complete in this genome]
dTDP-L-Rha biosynthesis, Glc-1P => dTDP-L-Rha (M00793)
